# Amino acid metabolism > degradation > gamma-aminobutyrate (GABA) > gamma-aminobutyric acid pyruvate transaminase

Organism: Carpinus fangiana
Source: MapMan bin assignment (PLAZA 5.0)

Genes assigned to this bin (2):
- Cfa023210
- Cfa023523

Identifier: 4.2.2.1
Parent bin: Amino acid metabolism > degradation > gamma-aminobutyrate (GABA)
